Organism: Desmonostoc muscorum LEGE 12446. Proteins placed by automatic annotation (unreviewed entries).

Member: anhydro-N-acetylmuramic acid kinase (EC 2.7.1.170). Genes: anmK (IQ276_04825, A0A8J7A8L0)
  1,6-anhydro-N-acetyl-beta-muramate + ATP + H2O = N-acetyl-D-muramate 6-phosphate + ADP + H(+) [RHEA:24952]

Pathway: peptidoglycan recycling (cell wall biogenesis) in Desmonostoc muscorum LEGE 12446.
